Pyrimidine degradation in Edwardsiella ictaluri 93-146

Genome GCF_000022885.2 (Gammaproteobacteria); 5 of 7 orthologous groups present.

- PncA, Ureidoacrylate amidohydrolase (COG1335; EC 3.5.1.110): NT01EI_RS06405 (WP_035609568.1, 193 aa), NT01EI_RS07265 (WP_015870984.1, 211 aa)
- RidA, Enamine deaminase RidA (COG0251; EC 3.5.99.10): NT01EI_RS07120 (WP_015870955.1, 114 aa), NT01EI_RS15220 (WP_012849935.1, 128 aa), NT01EI_RS20740 (WP_015872319.1, 67 aa)
- NfnB, Malonic semialdehyde reductase (COG0778; EC 1.1.1.298): NT01EI_RS04435 (WP_015870387.1, 217 aa), NT01EI_RS07280 (WP_015870987.1, 182 aa), NT01EI_RS10995 (WP_015871808.1, 240 aa)
- YdfG, 3-hydroxy acid dehydrogenase (COG4221; 1.1.1.298;EC 1.1.1.381): NT01EI_RS08660 (WP_015871296.1, 249 aa)
- UraA, Xanthine/uracil permease (COG2233): NT01EI_RS00110 (WP_050977370.1, 470 aa), NT01EI_RS05295 (WP_015870571.1, 425 aa), NT01EI_RS10620 (WP_015871730.1, 468 aa), NT01EI_RS19860 (WP_015872724.1, 472 aa)
Not found in this genome: SsuD (COG2141), RutF (COG1853)
